glutamate degradation II

Organism: Homo sapiens
Source: HumanCyc 17.1
This pathway was predicted computationally in this organism.

Identifier: GLUTDEG-PWY
Synonyms: glutamate - aspartate pathway; aspartate degradation
Pathway class: L-glutamate Degradation
Evidence: computational

Reactions in order:
1. L-glutamate + oxaloacetate <=> 2-oxoglutarate + L-aspartate (EC 2.6.1.1; ASPAMINOTRANS-RXN)
   enzyme: aspartate aminotransferase, encoded by GOT1; located in cytosol; evidence: experimental, PMID 7460273. Note: Aspartate aminotransferase catalyzes the reversible transfer of an amino group to α-ketoglutarate, forming glutamate and oxaloacetate. This enzyme requires pyridoxal 5'-phosphate as a cofactor, which is covalently bound to the ε amino group of a lysyl residue on the enzyme. The reaction occurrs in two stages. The amino group of aspartate is transferred to the enzyme, aminating it and producing the corresponding keto acid, oxaloacetate. The amino group is then transferred to the accepting keto acid α-ketoglutarate, regenerating the enzyme and forming the amino acid product glutamate. The reaction uses a Ping Pong Bi Bi mechanism.. Aspartate aminotransferase has been purified and characterized from archaea, bacteria and eukaryota. In eukaryotes, this enzyme is present in most cells and occurrs as distinct cytosolic and mitochondrial isoforms. In humans, the cytosolic isoform is encoded by gene GOT1, and the mitochondrial isoform is encoded by GOT2. Both isoforms participate in the malate-aspartate shuttle (see pathway aspartate degradation II). The level of aspartate transaminase in serum is one of the indicators of disorders causing tissue damage (in [PMID 7460273]). The mammalian enzyme is generally a homodimer, although this could not be verified in the literature for the Homo sapiens liver enzyme. Aspartate aminotransferase purified from human liver showed isoelectric microheterogeneity, with pI values at 5.22, 5.42, and 5.62 [PMID 7460273]. The cytosolic enzyme has also been purified from human placenta and its kinetic properties characterized, although no subunit structure was reported [PMID 7719646]
   enzyme: Putative aspartate aminotransferase, cytoplasmic 2, encoded by GOT1L1
   enzyme: aspartate aminotransferase, gene not recorded
   enzyme: Aspartate aminotransferase, mitochondrial, encoded by GOT2; located in mitochondrion
2. L-aspartate <=> ammonia + H+ + fumarate (EC 4.3.1.1; ASPARTASE-RXN)
   enzyme: Aspartate ammonia-lyase, gene not recorded (protein BA215B13.2 (fragment)); evidence: computational

Genes (3): GOT1, GOT1L1, GOT2
